Organism: Solanum lycopersicum
Source: MapMan bin assignment (PLAZA 5.0)

Genes assigned to this bin (6):
Solyc02g089850.3, LOC101266343, ACI19, LOC101253979, LOC109119707, Solyc04g079910.4

MapMan bin: Solute transport > channels > MCU calcium uniporter complex > channel component MCU
Identifier: 24.3.15.1
Parent bin: Solute transport > channels > MCU calcium uniporter complex
